A KEGG organism pathway
Organism: Spiroplasma diminutum (Prokaryotes > Bacteria > Mycoplasmatota > Spiroplasma)
Genes are placed on KEGG's reference pathway by orthology. The organism may not use every step.

Reaction sequence 1 (genes listed for only part of it)
1) CO2 + D-Ribulose 1,5-bisphosphate => 3-Phospho-D-glycerate. Reaction R00024. No gene is listed for this step.
2) 3-Phospho-D-glycerate => 3-Phospho-D-glyceroyl phosphate. ATP + 3-Phospho-D-glycerate <=> ADP + 3-Phospho-D-glyceroyl phosphate (R01512, EC 2.7.2.3). Catalysed by phosphoglycerate kinase: pgk (SDIMI_v3c07020).
3) 3-Phospho-D-glyceroyl phosphate => D-Glyceraldehyde 3-phosphate. D-Glyceraldehyde 3-phosphate + Orthophosphate + NAD+ <=> 3-Phospho-D-glyceroyl phosphate + NADH + H+ (R01061, EC 1.2.1.12). Catalysed by glyceraldehyde 3-phosphate dehydrogenase (phosphorylating): gap (SDIMI_v3c07040).
4) D-Glyceraldehyde 3-phosphate <=> Glycerone phosphate (R01015, EC 5.3.1.1). Catalysed by triosephosphate isomerase (TIM): tpiA (SDIMI_v3c01540).
5) D-Glyceraldehyde 3-phosphate + Glycerone phosphate => D-Fructose 1,6-bisphosphate. D-Fructose 1,6-bisphosphate <=> Glycerone phosphate + D-Glyceraldehyde 3-phosphate (R01068, EC 4.1.2.13). Catalysed by fructose-bisphosphate aldolase, class II: fbaA (SDIMI_v3c08190).
6) D-Fructose 1,6-bisphosphate => D-Fructose 6-phosphate. D-Fructose 1,6-bisphosphate + H2O <=> D-Fructose 6-phosphate + Orthophosphate (R00762, EC 3.1.3.11). Catalysed by fructose-1,6-bisphosphatase II: glpX (SDIMI_v3c02450).
7) D-Fructose 6-phosphate + D-Glyceraldehyde 3-phosphate <=> D-Erythrose 4-phosphate + D-Xylulose 5-phosphate (R01067, EC 2.2.1.1). Catalysed by transketolase: tkt (SDIMI_v3c04170).
8) D-Erythrose 4-phosphate + Glycerone phosphate => Sedoheptulose 1,7-bisphosphate. Sedoheptulose 1,7-bisphosphate <=> Glycerone phosphate + D-Erythrose 4-phosphate (R01829, EC 4.1.2.13). Catalysed by fructose-bisphosphate aldolase, class II: fbaA.
9) From the product of step 7: D-Erythrose 4-phosphate + D-Fructose 6-phosphate => Sedoheptulose 7-phosphate + D-Glyceraldehyde 3-phosphate. Reaction R08575. No gene is listed for this step.
10) From the product of step 8: Sedoheptulose 1,7-bisphosphate => Sedoheptulose 7-phosphate. Reaction R01845. No gene is listed for this step.
11) Sedoheptulose 7-phosphate + D-Glyceraldehyde 3-phosphate <=> D-Ribose 5-phosphate + D-Xylulose 5-phosphate (R01641, EC 2.2.1.1). Catalysed by transketolase: tkt.
12) D-Ribose 5-phosphate <=> D-Ribulose 5-phosphate (R01056, EC 5.3.1.6). Catalysed by ribose 5-phosphate isomerase B: rpiB (SDIMI_v3c00470).
13) From the product of step 11: D-Xylulose 5-phosphate => D-Ribulose 5-phosphate. D-Ribulose 5-phosphate <=> D-Xylulose 5-phosphate (R01529, EC 5.1.3.1). Catalysed by ribulose-phosphate 3-epimerase: rpe (SDIMI_v3c06860).
14) D-Ribulose 5-phosphate => D-Ribulose 1,5-bisphosphate. Reaction R01523. No gene is listed for this step.

Name of this pathway: Carbon fixation in photosynthetic organisms - Spiroplasma diminutum
KEGG pathway sdi00710
Class: Metabolism > Energy metabolism
